Pathway: Teichoic acid biosynthesis - Tichowtungia aerotolerans
KEGG pathway taer00552
Organism: Tichowtungia aerotolerans (Prokaryotes > Bacteria > Kiritimatiellota > Tichowtungia)
Projected from a reference pathway through KEGG orthologs, so not all of it need apply to this organism.
Class: Metabolism > Glycan biosynthesis and metabolism

Teichoic acids (TAs) are a class of cell surface glycopolymers found in the cell wall of Gram-positive bacteria. They are anionic polymers consisting of glycerol phosphate (GroP) or ribitol phosphate (RboP) repeat units linked by phosphodiester bonds. There are two types of teichoic acids: wall teichoic acid (WTA), which is attached to peptidoglycan by a disaccharide linkage unit, and lipoteichoic acid (LTA), which is attached to the plasma membrane by the Glc-DAG anchor. The repat units of both WTA and LTA may further be modified by glycosyl residues and/or D-alanine esters, generating structural variations.

## Reactions
  di-trans,poly-cis-Undecaprenyl diphosphate => di-trans,poly-cis-Undecaprenyl phosphate. di-trans,poly-cis-Undecaprenyl diphosphate + H2O <=> di-trans,poly-cis-Undecaprenyl phosphate + Orthophosphate (R05627, EC 3.6.1.27). Catalysed by undecaprenyl-diphosphatase: GT409_14480.
  UDP-D-glucose + 1,2-Diacyl-sn-glycerol => beta-Glc-DAG. UDP-D-glucose + 1,2-Diacyl-sn-glycerol <=> UDP + beta-Glc-DAG (R12898, EC 2.4.1.315). Catalysed by processive 1,2-diacylglycerol beta-glucosyltransferase: GT409_05700.
  UDP-D-glucose + beta-Glc-DAG => Glc2-DAG. UDP-D-glucose + beta-Glc-DAG <=> UDP + Glc2-DAG (R12899, EC 2.4.1.315). Catalysed by processive 1,2-diacylglycerol beta-glucosyltransferase: GT409_05700.
